Organism: Mus musculus
Source: Rat Genome Database disease ontology annotations
Evidence codes: ISO sequence orthology

Genes annotated directly (1):
- Zpr1 (ZPR1 zinc finger): ISO from OMIM; ISO from ClinVar PMID:25741868

Disease: GROWTH RESTRICTION, HYPOPLASTIC KIDNEYS, ALOPECIA, AND DISTINCTIVE FACIES
This is a disease characterized by microcephaly, congenital alopecia, distinctive craniofacial features, severe congenital sensorineural hearing loss, global developmental delay, hydrocephalus, hypoplastic kidneys with renal insufficiency, genital hypoplasia, and early mortality.
Identifier: DOID:9005701
Synonyms: GKAF
Parent terms: is a Facies; is a Growth Disorders; is a alopecia
